# SLC39A1
Organism: Homo sapiens
Evidence: text mining, prediction, high-throughput screens or automatic expansion of pathway diagrams; not curated as such by hand
Identifier: Q9NY26
Protein name: Zinc transporter ZIP1

Text-mined or predicted regulation:
Transcription factors without a cited paper, each regulates transcription of SLC39A1: ARID2, CEBPZ, IRF3, SP2, SP4, ZBTB11 [ReMap, DoRothEA confidence D]; E2F1 [ENCODE-proximal, JASPAR, ReMap, DoRothEA confidence C]; E2F4, RUNX1, SPI1 [ARACNe-GTEx, PAZAR, DoRothEA confidence D]; EGR1, ETS1, FOS, MITF, STAT1, TFAP2C [PAZAR, DoRothEA confidence D]; FOXA1 [ENCODE-proximal, PAZAR, DoRothEA confidence D]; FOXP1 [HOCOMOCO, PAZAR, DoRothEA confidence C]; NFYA, NFYB [ENCODE-proximal, ReMap, DoRothEA confidence D]; PBX3 [ENCODE-proximal]